MapMan bin: Phytohormone action > brassinosteroid > perception and signal transduction > transcription factor (BES/BZR)
Species: Hordeum vulgare
Database: MapMan bin assignment (PLAZA 5.0)
Identifier: 11.3.2.4
Parent bin: Phytohormone action > brassinosteroid > perception and signal transduction

Genes assigned to this bin (5):
- Horvu_MOREX_2H01G248500
- Horvu_MOREX_3H01G149100
- Horvu_MOREX_3H01G170100
- Horvu_MOREX_6H01G511000
- Horvu_MOREX_7H01G518600
